A KEGG organism pathway
Organism: Jeotgalibacillus malaysiensis (Prokaryotes > Bacteria > Bacilli > Jeotgalibacillus)
Genes are placed on KEGG's reference pathway by orthology. The organism may not use every step.

Reaction sequence 1:
1) L-Aspartate => 4-Phospho-L-aspartate. ATP + L-Aspartate <=> ADP + 4-Phospho-L-aspartate (R00480, EC 2.7.2.4). Catalysed by aspartate kinase: JMA_17360, JMA_23800, JMA_33500.
2) 4-Phospho-L-aspartate => L-Aspartate 4-semialdehyde. L-Aspartate 4-semialdehyde + Orthophosphate + NADP+ <=> 4-Phospho-L-aspartate + NADPH + H+ (R02291, EC 1.2.1.11). Catalysed by aspartate-semialdehyde dehydrogenase: JMA_17350.
3) L-Aspartate 4-semialdehyde => (2S,4S)-4-Hydroxy-2,3,4,5-tetrahydrodipicolinate. L-Aspartate 4-semialdehyde + Pyruvate <=> (2S,4S)-4-Hydroxy-2,3,4,5-tetrahydrodipicolinate + H2O (R10147, EC 4.3.3.7). Catalysed by 4-hydroxy-tetrahydrodipicolinate synthase: JMA_17370.
4) (2S,4S)-4-Hydroxy-2,3,4,5-tetrahydrodipicolinate => 2,3,4,5-Tetrahydrodipicolinate. 2,3,4,5-Tetrahydrodipicolinate + NAD+ + H2O <=> (2S,4S)-4-Hydroxy-2,3,4,5-tetrahydrodipicolinate + NADH + H+ (R04198, EC 1.17.1.8). Catalysed by 4-hydroxy-tetrahydrodipicolinate reductase: JMA_19680. Alternatively: 2,3,4,5-Tetrahydrodipicolinate + NADP+ + H2O <=> (2S,4S)-4-Hydroxy-2,3,4,5-tetrahydrodipicolinate + NADPH + H+ (R04199, EC 1.17.1.8). Catalysed by 4-hydroxy-tetrahydrodipicolinate reductase: JMA_19680.
5) 2,3,4,5-Tetrahydrodipicolinate => N-Acetyl-L-2-amino-6-oxopimelate. 2,3,4,5-Tetrahydrodipicolinate + Acetyl-CoA + H2O <=> N-Acetyl-L-2-amino-6-oxopimelate + CoA (R04364, EC 2.3.1.89). Catalysed by tetrahydrodipicolinate N-acetyltransferase: JMA_15080.
6) N-Acetyl-L-2-amino-6-oxopimelate => N6-Acetyl-LL-2,6-diaminoheptanedioate. N6-Acetyl-LL-2,6-diaminoheptanedioate + 2-Oxoglutarate <=> N-Acetyl-L-2-amino-6-oxopimelate + L-Glutamate (R04467, EC 2.6.1.-). Catalysed by aminotransferase: JMA_14900.
7) N6-Acetyl-LL-2,6-diaminoheptanedioate <=> LL-2,6-Diaminoheptanedioate. N6-Acetyl-LL-2,6-diaminoheptanedioate + H2O <=> Acetate + LL-2,6-Diaminoheptanedioate (R02733, EC 3.5.1.47). Catalysed by N-acetyldiaminopimelate deacetylase: JMA_15090.
8) LL-2,6-Diaminoheptanedioate <=> meso-2,6-Diaminoheptanedioate (R02735, EC 5.1.1.7). Catalysed by diaminopimelate epimerase: JMA_18850.
9) meso-2,6-Diaminoheptanedioate => L-Lysine. meso-2,6-Diaminoheptanedioate <=> L-Lysine + CO2 (R00451, EC 4.1.1.20). Catalysed by diaminopimelate decarboxylase: JMA_20340.

Reaction sequence 2 (genes listed for only part of it):
1) L-Aspartate => 4-Phospho-L-aspartate. Reaction R00480 (JMA_17360, JMA_23800, JMA_33500), as in step 1 of reaction sequence 1.
2) 4-Phospho-L-aspartate => L-Aspartate 4-semialdehyde. Reaction R02291 (JMA_17350), as in step 2 of reaction sequence 1.
3) L-Aspartate 4-semialdehyde => (2S,4S)-4-Hydroxy-2,3,4,5-tetrahydrodipicolinate. Reaction R10147 (JMA_17370), as in step 3 of reaction sequence 1.
4) (2S,4S)-4-Hydroxy-2,3,4,5-tetrahydrodipicolinate => 2,3,4,5-Tetrahydrodipicolinate. Reaction R04198 (JMA_19680), as in step 4 of reaction sequence 1. Alternatively: Reaction R04199 (JMA_19680), as in step 4 of reaction sequence 1.
5) 2,3,4,5-Tetrahydrodipicolinate => N-Succinyl-2-L-amino-6-oxoheptanedioate. Reaction R04365. No gene is listed for this step.
6) N-Succinyl-2-L-amino-6-oxoheptanedioate <=> N-Succinyl-LL-2,6-diaminoheptanedioate. N-Succinyl-LL-2,6-diaminoheptanedioate + 2-Oxoglutarate <=> N-Succinyl-2-L-amino-6-oxoheptanedioate + L-Glutamate (R04475, EC 2.6.1.17). Catalysed by acetylornithine/N-succinyldiaminopimelate aminotransferase: JMA_31880.
7) N-Succinyl-LL-2,6-diaminoheptanedioate => LL-2,6-Diaminoheptanedioate. N-Succinyl-LL-2,6-diaminoheptanedioate + H2O <=> Succinate + LL-2,6-Diaminoheptanedioate (R02734, EC 3.5.1.18). Catalysed by succinyl-diaminopimelate desuccinylase: JMA_25170.
8) LL-2,6-Diaminoheptanedioate <=> meso-2,6-Diaminoheptanedioate. Reaction R02735 (JMA_18850), as in step 8 of reaction sequence 1.
9) meso-2,6-Diaminoheptanedioate => L-Lysine. Reaction R00451 (JMA_20340), as in step 9 of reaction sequence 1.

Further reactions:
- 2-Oxoadipate <=> L-2-Aminoadipate. L-2-Aminoadipate + 2-Oxoglutarate <=> 2-Oxoadipate + L-Glutamate (R01939, EC 2.6.1.39). Catalysed by 2-aminoadipate transaminase: JMA_28660.
- meso-2,6-Diaminoheptanedioate => UDP-N-acetylmuramoyl-L-alanyl-gamma-D-glutamyl-meso-2,6-diaminopimelate. ATP + UDP-N-acetylmuramoyl-L-alanyl-D-glutamate + meso-2,6-Diaminoheptanedioate <=> ADP + Orthophosphate + UDP-N-acetylmuramoyl-L-alanyl-gamma-D-glutamyl-meso-2,6-diaminopimelate (R02788, EC 6.3.2.13). Catalysed by UDP-N-acetylmuramoyl-L-alanyl-D-glutamate--2,6-diaminopimelate ligase: JMA_06960, JMA_15930.
- UDP-N-acetylmuramoyl-L-alanyl-gamma-D-glutamyl-meso-2,6-diaminopimelate => UDP-N-acetylmuramoyl-L-alanyl-D-glutamyl-6-carboxy-L-lysyl-D-alanyl-D-alanine. ATP + UDP-N-acetylmuramoyl-L-alanyl-gamma-D-glutamyl-meso-2,6-diaminopimelate + D-Alanyl-D-alanine <=> ADP + Orthophosphate + UDP-N-acetylmuramoyl-L-alanyl-D-glutamyl-6-carboxy-L-lysyl-D-alanyl-D-alanine (R04617, EC 6.3.2.10). Catalysed by UDP-N-acetylmuramoyl-tripeptide--D-alanyl-D-alanine ligase: JMA_08160.
- L-Homoserine <=> L-Aspartate 4-semialdehyde. L-Homoserine + NAD+ <=> L-Aspartate 4-semialdehyde + NADH + H+ (R01773, EC 1.1.1.3). Catalysed by homoserine dehydrogenase: JMA_18280.
- L-Homoserine <=> L-Aspartate 4-semialdehyde. L-Homoserine + NADP+ <=> L-Aspartate 4-semialdehyde + NADPH + H+ (R01775, EC 1.1.1.3). Catalysed by homoserine dehydrogenase: JMA_18280.

The pathway described above: Lysine biosynthesis - Jeotgalibacillus malaysiensis
KEGG pathway jeo00300
Class: Metabolism > Amino acid metabolism

Modules complete in this genome:
- Lysine biosynthesis, acetyl-DAP pathway, aspartate => lysine (M00525)
